One subsystem of EMBL GEMs Polymorphum gilvum SL003B 26A1, a genome-scale metabolic model of Polymorphum gilvum SL003B 26A1: 5 reactions and 8 genes.
The model file names no subsystems; reactions are grouped by the subsystem or pathway that their identifiers have in BiGG, VMH, KEGG or MetaCyc, so a group may be only a fragment of its pathway.

reaction | equation | compartment | EC | gene rule | PMID
Alanine racemase | L-Alanine <=> D-Alanine | cytosol | 5.1.1.1 | WP_013653151.1 | -
L-alanine transaminase | 2-Oxoglutarate + L-Alanine <=> L-Glutamate + Pyruvate | cytosol | 2.6.1.2 | WP_013651556.1 or WP_013653397.1 | -
Aspartate transaminase | 2-Oxoglutarate + L-Aspartate <=> L-Glutamate + Oxaloacetate | cytosol | 2.6.1.1 | WP_013651995.1 or WP_013652792.1 or WP_013653951.1 | -
Asparagine synthase (glutamine-hydrolysing) | L-Aspartate + ATP + L-Glutamine + H2O => AMP + L-Asparagine + L-Glutamate + H+ + Diphosphate | cytosol | 6.3.5.4 | WP_013653375.1 | -
L-aspartate oxidase | L-Aspartate + H2O + O2 => Hydrogen peroxide + Ammonium + Oxaloacetate | cytosol | 1.4.3.2 | WP_013654069.1 | -

Subsystem: Alanine and Aspartate Metabolism